7,8-dihydroneopterin triphosphate biosynthesis in Paenibacillus whitsoniae

Class: Cofactor biosynthesis. Proteins placed by automatic annotation (unreviewed entries).

Sub-pathway: 7,8-dihydroneopterin triphosphate from GTP
Step 1 of 1: GTP cyclohydrolase I (EC 3.5.4.16). Genes: folE (EJQ19_13630, A0A3S0A453), folE2 (EJQ19_04665, A0A3S0BP63)
  GTP + H2O = 7,8-dihydroneopterin 3'-triphosphate + formate + H(+) [RHEA:17473]
